L-histidine biosynthesis in Litorivivens lipolytica

Class: Amino-acid biosynthesis. Proteins placed by automatic annotation (unreviewed entries).

Sub-pathway: L-histidine from 5-phospho-alpha-D-ribose 1-diphosphate
Step 1 of 9: ATP phosphoribosyltransferase (EC 2.4.2.17). Genes: hisG (FHR99_001340, A0A7W4Z542)
  1-(5-phospho-beta-D-ribosyl)-ATP + diphosphate = 5-phospho-alpha-D-ribose 1-diphosphate + ATP [RHEA:18473]
Step 2 of 9: phosphoribosyl-ATP diphosphatase (EC 3.6.1.31). Genes: hisE (FHR99_002028, A0A7W4Z633)
  1-(5-phospho-beta-D-ribosyl)-ATP + H2O = 1-(5-phospho-beta-D-ribosyl)-5'-AMP + diphosphate + H(+) [RHEA:22828]
Step 3 of 9: phosphoribosyl-AMP cyclohydrolase (EC 3.5.4.19); phosphoribosyl-ATP diphosphatase (EC 3.6.1.31). Genes: hisI (FHR99_002029, A0A7W4Z615)
  1-(5-phospho-beta-D-ribosyl)-5'-AMP + H2O = 1-(5-phospho-beta-D-ribosyl)-5-[(5-phospho-beta-D-ribosylamino)methylideneamino]imidazole-4-carboxamide [RHEA:20049]
  1-(5-phospho-beta-D-ribosyl)-ATP + H2O = 1-(5-phospho-beta-D-ribosyl)-5'-AMP + diphosphate + H(+) [RHEA:22828]
Step 4 of 9: 1-(5-phosphoribosyl)-5-[(5-phosphoribosylamino)methylideneamino]imidazole-4-carboxamide isomerase (EC 5.3.1.16). Genes: hisA (FHR99_001886, A0A7W4W542)
  1-(5-phospho-beta-D-ribosyl)-5-[(5-phospho-beta-D-ribosylamino)methylideneamino]imidazole-4-carboxamide = 5-[(5-phospho-1-deoxy-D-ribulos-1-ylimino)methylamino]-1-(5-phospho-beta-D-ribosyl)imidazole-4-carboxamide [RHEA:15469]
Step 5 of 9: imidazole glycerol-phosphate synthase (EC 4.3.2.10). Genes: hisF (FHR99_001887, A0A7W4W520)
  5-[(5-phospho-1-deoxy-D-ribulos-1-ylimino)methylamino]-1-(5-phospho-beta-D-ribosyl)imidazole-4-carboxamide + L-glutamine = D-erythro-1-(imidazol-4-yl)glycerol 3-phosphate + 5-amino-1-(5-phospho-beta-D-ribosyl)imidazole-4-carboxamide + L-glutamate + H(+) [RHEA:24793]
Step 5 of 9: imidazole glycerol-phosphate synthase (EC 4.3.2.10); glutaminase (EC 3.5.1.2). Genes: hisH (FHR99_001885, A0A7W4W566)
  5-[(5-phospho-1-deoxy-D-ribulos-1-ylimino)methylamino]-1-(5-phospho-beta-D-ribosyl)imidazole-4-carboxamide + L-glutamine = D-erythro-1-(imidazol-4-yl)glycerol 3-phosphate + 5-amino-1-(5-phospho-beta-D-ribosyl)imidazole-4-carboxamide + L-glutamate + H(+) [RHEA:24793]
  L-glutamine + H2O = L-glutamate + NH4(+) [RHEA:15889]
Step 6 of 9: imidazoleglycerol-phosphate dehydratase (EC 4.2.1.19). Genes: hisB (FHR99_001884, A0A7W4W541)
  D-erythro-1-(imidazol-4-yl)glycerol 3-phosphate = 3-(imidazol-4-yl)-2-oxopropyl phosphate + H2O [RHEA:11040]
Step 7 of 9: histidinol-phosphate transaminase (EC 2.6.1.9). Genes: hisC (FHR99_001338, A0A7W4Z5G6), hisC (FHR99_001011, A0A7W4Z6B6)
  L-histidinol phosphate + 2-oxoglutarate = 3-(imidazol-4-yl)-2-oxopropyl phosphate + L-glutamate [RHEA:23744]
Step 9 of 9: histidinol dehydrogenase (EC 1.1.1.23). Genes: hisD (FHR99_001339, A0A7W4Z5D6)
  L-histidinol + 2 NAD(+) + H2O = L-histidine + 2 NADH + 3 H(+) [RHEA:20641]

Not placed at a step:
Other members. Genes: hisZ (FHR99_002794, A0A7W4W6W4)
